Pathway: Oxidative phosphorylation - Amygdalobacter indicium
KEGG pathway aim00190
Organism: Amygdalobacter indicium (Prokaryotes > Bacteria > Clostridia > Amygdalobacter)
The steps and any description are KEGG's general ones. This genome's genes are matched to them by orthology.
Only part of this genome's gene assignments is listed here.
Class: Metabolism > Energy metabolism

[Genes]
PYS61_00220: inorganic diphosphatase [K01507; EC 3.6.1.1]
PYS61_04880: ATP synthase F0 subunit B [K02109]
atpE (PYS61_04875): F-type H+-transporting ATPase subunit c [K02110]
atpA (PYS61_04890): F0F1 ATP synthase subunit alpha [K02111; EC 7.1.2.2, 7.2.2.1]
atpD (PYS61_04900): F0F1 ATP synthase subunit beta [K02112; EC 7.1.2.2, 7.2.2.1]
atpC (PYS61_04905): F-type H+-transporting ATPase subunit epsilon [K02114]
atpG (PYS61_04895): F-type H+-transporting ATPase subunit gamma [K02115]
PYS61_02230: V-type ATP synthase subunit A [K02117; EC 7.1.2.2, 7.2.2.1]
PYS61_02225: V-type ATP synthase subunit F [K02122]
